beta-Lactam resistance - Salinivibrio sp. YCSC6
KEGG pathway saly01501
Organism: Salinivibrio sp. YCSC6 (Prokaryotes > Bacteria > other Gammaproteobacteria > Salinivibrio)
The steps and any description are KEGG's general ones. This genome's genes are matched to them by orthology.
Class: Human Diseases > Drug resistance: antimicrobial

[Interactions and regulation (reference wiring, genes placed by orthology)]
* beta-Lactam antibiotics inhibits E8E00_12430 [mrcA], mrdA, E8E00_11485 [ftsI] and the complex of E8E00_00150 [acrB]/E8E00_07420 [acrB] + E8E00_00155 [acrA]/E8E00_07415 [acrA]/E8E00_09150 [acrA] + tolC.
* beta-Lactam antibiotics indirectly activates E8E00_09945 [ampG] and oppB group (oppB, oppC, E8E00_03815 [oppA], E8E00_15440 [oppA], E8E00_06015 [oppF]).
* oppB group indirectly activates nagZ/E8E00_16200 [nagZ].
* E8E00_09945 [ampG] indirectly activates nagZ/E8E00_16200 [nagZ].
* E8E00_00160 [acrR] represses expression of E8E00_00155 [acrA]/E8E00_07415 [acrA]/E8E00_09150 [acrA] and E8E00_00150 [acrB]/E8E00_07420 [acrB].

[Genes]
* E8E00_09945: AmpG family muropeptide MFS transporter [K08218]
* E8E00_16200: glycoside hydrolase family 3 protein [K01207; EC 3.2.1.52]
* nagZ (E8E00_15735): beta-N-acetylhexosaminidase [K01207; EC 3.2.1.52]
* E8E00_03815: oligopeptide ABC transporter substrate-binding protein OppA [K15580]
* E8E00_15440: peptide ABC transporter substrate-binding protein [K15580]
* oppB (E8E00_03820): oligopeptide ABC transporter permease OppB [K15581]
* oppC (E8E00_03825): oligopeptide ABC transporter permease OppC [K15582]
* E8E00_06015: ABC transporter ATP-binding protein [K10823]
* E8E00_00160: TetR/AcrR family transcriptional regulator [K18136]
* E8E00_00155: efflux RND transporter periplasmic adaptor subunit [K03585]
* E8E00_07415: efflux RND transporter periplasmic adaptor subunit [K03585]
* E8E00_09150: efflux RND transporter periplasmic adaptor subunit [K03585]
* E8E00_00150: multidrug efflux RND transporter permease subunit [K18138]
* E8E00_07420: multidrug efflux protein [K18138]
* tolC (E8E00_01605): outer membrane channel protein TolC [K12340]
* E8E00_12430: PBP1A family penicillin-binding protein [K05366; EC 2.4.99.28, 3.4.16.4]
* mrdA (E8E00_09810): penicillin-binding protein 2 [K05515; EC 3.4.16.4]
* E8E00_11485: peptidoglycan glycosyltransferase FtsI [K03587; EC 3.4.16.4]
